# External stimuli response > toxic compounds > arsenic

Organism: Cucumis sativus L.
Source: MapMan bin assignment (PLAZA 5.0)

External stimuli response > toxic compounds > arsenic > arsenate reductase (ACR2) (1):
CsaV3_6G040080

External stimuli response > toxic compounds > arsenic > arsenate reductase (HAC) (3):
- CsaV3_2G015960
- CsaV3_6G047260
- CsaV3_6G047570

External stimuli response > toxic compounds > arsenic > glutathione-mediated detoxification (7):
CsaV3_2G002940, CsaV3_3G035330, CsaV3_3G035350, CsaV3_3G035360, CsaV3_5G006450, CsaV3_6G007500, CsaV3_6G007510

External stimuli response > toxic compounds > arsenic > vacuolar sequestration (3):
- CsaV3_6G003650
- CsaV3_6G052240
- CsaV3_6G052230

Identifier: 26.7.2
Parent bin: External stimuli response > toxic compounds
Child terms with annotated genes: External stimuli response > toxic compounds > arsenic > arsenate reductase (ACR2) (1); External stimuli response > toxic compounds > arsenic > arsenate reductase (HAC) (3); External stimuli response > toxic compounds > arsenic > glutathione-mediated detoxification (7); External stimuli response > toxic compounds > arsenic > vacuolar sequestration (3)
